One subsystem of AGORA2 Planococcus massiliensis DSM 28915, a genome-scale metabolic model of Planococcus massiliensis DSM 28915, version 2.01: 9 reactions and 6 genes.
Reactions are grouped by the subsystem they have in other AGORA2 strains.

1. 4-Hydroxy-L-threonine synthase, EC 4.2.3.1
   H2O + O-Phospho-4-hydroxy-L-threonine => 4-Hydroxy-L-threonine + phosphate  (cytoplasm)
   Genes: BN1080_RS05355
   MetaNetX MNXR239

2. Pyridoxine 5-Phosphate Oxidase, EC 1.4.3.5
   O2 + Pyridoxine 5-phosphate => Hydrogen peroxide + Pyridoxal 5-phosphate  (cytoplasm)
   Genes: BN1080_RS10790
   MetaNetX MNXR4138

3. pyridoxine 5-phosphate oxidase (anaerboic, EC 1.4.3.5
   NAD+ + Pyridoxine 5-phosphate => H+ + NADH + Pyridoxal 5-phosphate  (cytoplasm)

4. NAD-dependent threonine 4-phosphate dehydrogenase, EC 1.1.1.262
   NAD+ + O-Phospho-4-hydroxy-L-threonine <=> 2-Amino-3-oxo-4-phosphonooxybutyrate + H+ + NADH  (cytoplasm)
   Genes: BN1080_RS05185
   MetaNetX MNXR85368

5. Pyridoxine biosynthesis glutamine amidotransferase, EC 2.4.2.-
   Glyceraldehyde 3-phosphate + L-glutamine + D-ribulose 5-phosphate(2-) => L-glutamate + 3 H2O + H+ + phosphate + Pyridoxal 5-phosphate  (cytoplasm)
   Genes: BN1080_RS00315 or BN1080_RS00320
   MetaNetX MNXR79873

6. 4-(phosphonooxy)threonine:NAD oxidoreductase
   NAD+ + O-Phospho-4-hydroxy-L-threonine <=> 3-Amino-2-oxopropyl phosphate + CO2 + NADH  (cytoplasm)
   Genes: BN1080_RS05185

7. Pyridoxamine Kinase, EC 2.7.1.35
   ATP + Pyridoxamine => ADP + H+ + Pyridoxamine 5-phosphate  (cytoplasm)
   Genes: BN1080_RS03855
   Rhea 25107; KEGG R02493; MetaNetX MNXR103357

8. Pyridoxamine 5-Phosphate Oxidase, EC 1.4.3.5
   H2O + O2 + Pyridoxamine 5-phosphate => Hydrogen peroxide + Ammonium + Pyridoxal 5-phosphate  (cytoplasm)
   Genes: BN1080_RS10790
   MetaNetX MNXR84084

9. Pyridoxal Kinase, EC 2.7.1.35
   ATP + Pyridoxal => ADP + H+ + Pyridoxal 5-phosphate  (cytoplasm)
   Genes: BN1080_RS03855
   Rhea 10227; KEGG R00174; MetaNetX MNXR103361

Genes: BN1080_RS05355, BN1080_RS10790, BN1080_RS05185, BN1080_RS00315, BN1080_RS00320, BN1080_RS03855

Subsystem: Vitamin B6 metabolism